ecHumanGEM_batch (ecModels, model): Pentose and glucuronate interconversions
Organism: Homo sapiens
32 reactions and 14 genes.

reaction | equation | compartment | EC | gene rule | PMID
(arm) | H+ + L-arabinose + NADPH -> pmet_HMR_8341 | cytosol | - | AKR7A2 or AKR1B1 or AKR1A1 | -
(No1) | pmet_HMR_8341 + 1.5518e-06 prot_O43488 -> L-arabitol + NADP+ | cytosol | - | AKR7A2 | -
(reversible) | L-arabitol + NAD+ -> H+ + L-xylulose + NADH | cytosol | - | - | -
HMR_8342 | H+ + L-xylulose + NADH -> L-arabitol + NAD+ | cytosol | - | - | -
(reversible) | CO2 + L-xylulose -> 3-dehydro-L-gulonate + H+ | cytosol | - | - | -
HMR_8353 | 3-dehydro-L-gulonate + H+ -> CO2 + L-xylulose | cytosol | - | - | -
(No1) | H+ + L-xylulose + NADPH + 0.00018519 prot_Q7Z4W1 -> NADP+ + xylitol | cytosol | - | DCXR | -
(arm) | NAD+ + xylitol -> pmet_HMR_4591 | cytosol | - | PECR or MECR | -
(No1) | pmet_HMR_4591 + 2.9301e-06 prot_Q9BY49 -> H+ + L-xylulose + NADH | cytosol | - | PECR | -
(No2) | pmet_HMR_4591 + 2.9301e-06 prot_Q9BV79 -> H+ + L-xylulose + NADH | cytosol | - | MECR | -
(No1) | NAD+ + xylitol + 4.9692e-07 prot_Q00796 -> D-xylulose + H+ + NADH | cytosol | - | SORD | -
(reversible) (No1) | ATP + D-xylulose + 7.9365e-06 prot_O75191 -> ADP + D-xylulose-5-phosphate + H+ | cytosol | - | XYLB | -
(No1) | ADP + D-xylulose-5-phosphate + H+ + 7.9365e-06 prot_O75191 -> ATP + D-xylulose | cytosol | - | XYLB | -
(reversible) (arm) | NADP+ + xylitol -> pmet_HMR_4592_REV | cytosol | - | AKR1B1 or AKR1B10 | -
(reversible) (No1) | 1.9425e-06 prot_P15121 + pmet_HMR_4592_REV -> D-xylose + H+ + NADPH | cytosol | - | AKR1B1 | -
(arm) | D-xylose + H+ + NADPH -> pmet_HMR_4592 | cytosol | - | AKR1B1 or AKR1B10 | -
(No1) | 0.0001634 prot_P15121 + pmet_HMR_4592 -> NADP+ + xylitol | cytosol | - | AKR1B1 | -
(No2) | 1.5518e-06 prot_O60218 + pmet_HMR_4592 -> NADP+ + xylitol | cytosol | - | AKR1B10 | -
(No1) | D-xylose + NADP+ + 4.7893e-06 prot_Q9UQ10 -> D-xylonolactone + H+ + NADPH | cytosol | - | DHDH | -
(reversible) (No2) | 1.1067e-06 prot_O60218 + pmet_HMR_4592_REV -> D-xylose + H+ + NADPH | cytosol | - | AKR1B10 | -
(No1) | 3-dehydro-L-gulonate + H+ + NADH + 5.4466e-07 prot_Q9Y2S2 -> L-gulonate + NAD+ | cytosol | - | CRYL1 | -
(reversible) (No1) | L-gulonate + NAD+ + 1.5288e-07 prot_Q9Y2S2 -> 3-dehydro-L-gulonate + H+ + NADH | cytosol | - | CRYL1 | -
(reversible) (No1) | L-gulonate + NADP+ + 2.924e-05 prot_P14550 -> glucuronate + H+ + NADPH | cytosol | - | AKR1A1 | -
(No1) | glucuronate + H+ + NADPH + 2.924e-05 prot_P14550 -> L-gulonate + NADP+ | cytosol | - | AKR1A1 | -
(No2) | 1.9425e-06 prot_P15121 + pmet_HMR_8341 -> L-arabitol + NADP+ | cytosol | - | AKR1B1 | -
(No3) | 2.924e-05 prot_P14550 + pmet_HMR_8341 -> L-arabitol + NADP+ | cytosol | - | AKR1A1 | -
(No1) | ATP + D-ribulose + 2.8345e-05 prot_Q9H477 -> ADP + H+ + ribulose-5-phosphate | cytosol | - | RBKS | -
(No1) | H2O + UDP-glucuronate + 5.0875e-08 prot_Q9Y673 -> D-glucuronate 1-phosphate + 2 H+ + UMP | cytosol | - | ALG5 | -
HMR_8728 | D-glucuronate 1-phosphate + H2O -> glucuronate + Pi | cytosol | - | - | -
(No1) | H2O + UDP-glucuronate + 2.0576e-06 prot_Q8NBZ7 -> glucuronate + H+ + UDP | cytosol | - | UXS1 | -
(No1) | glucuronate [endoplasmic reticulum] + H+ [endoplasmic reticulum] + NADPH [endoplasmic reticulum] + 2.924e-05 prot_P14550 [cytosol] -> L-gulonate [endoplasmic reticulum] + NADP+ [endoplasmic reticulum] | several | - | AKR1A1 | -
(reversible) (No1) | L-gulonate [endoplasmic reticulum] + NADP+ [endoplasmic reticulum] + 2.924e-05 prot_P14550 [cytosol] -> glucuronate [endoplasmic reticulum] + H+ [endoplasmic reticulum] + NADPH [endoplasmic reticulum] | several | - | AKR1A1 | -

Genes: DCXR, PECR, MECR, AKR1B1, AKR1B10, SORD, DHDH, XYLB, AKR7A2, AKR1A1, CRYL1, RBKS, ALG5, UXS1